MapMan bin: Protein homeostasis > ubiquitin-proteasome system > ubiquitin-fold protein conjugation > MUB conjugation
Species: Glycine max
Database: MapMan bin assignment (MapMan store resource 533)
Identifier: 19.2.2.5
Parent bin: Protein homeostasis > ubiquitin-proteasome system > ubiquitin-fold protein conjugation
Child terms with annotated genes: Protein homeostasis > ubiquitin-proteasome system > ubiquitin-fold protein conjugation > MUB conjugation > ubiquitin-fold protein (MUB) (10); Protein homeostasis > ubiquitin-proteasome system > ubiquitin-fold protein conjugation > MUB conjugation > conjugation E2 protein (18)

Protein homeostasis > ubiquitin-proteasome system > ubiquitin-fold protein conjugation > MUB conjugation > ubiquitin-fold protein (MUB) (10):
- LOC100802048 (membrane-anchored ubiquitin-fold protein 1-like)
- LOC100500075 (putative membrane-anchored ubiquitin-fold protein)
- LOC100818909 (membrane-anchored ubiquitin-fold protein 3)
- LOC100785440 (membrane-anchored ubiquitin-fold protein 3-like)
- LOC100812438 (membrane-anchored ubiquitin-fold protein 2)
- LOC100500090 (uncharacterized LOC100500090)
- LOC100306698 (ubiquitin-like protein)
- LOC100306015 (uncharacterized LOC100306015)
- LOC100810070 (membrane-anchored ubiquitin-fold protein 3-like)
- LOC100782656 (membrane-anchored ubiquitin-fold protein 1)

Protein homeostasis > ubiquitin-proteasome system > ubiquitin-fold protein conjugation > MUB conjugation > conjugation E2 protein (18):
LOC100527105, LOC100787053, glyma.20g038400, LOC100777678, LOC100499824, LOC100500665, LOC100818920, LOC100789422, LOC100805577, LOC100806349, LOC100499891, LOC100802703, LOC100809895, LOC100817810, LOC100783492, LOC547652, LOC100499741, LOC100305945
